Glycerol degradation via glycerol kinase pathway in Nitrospirillum amazonense

Class: Polyol metabolism. Proteins placed by automatic annotation (unreviewed entries).

Sub-pathway: sn-glycerol 3-phosphate from glycerol
Step 1 of 1: glycerol kinase (EC 2.7.1.30). Genes: glpK (FBZ88_113132, A0A560FQS6), glpK (FBZ90_107149, A0A560H637)
  glycerol + ATP = sn-glycerol 3-phosphate + ADP + H(+) [RHEA:21644]
